A KEGG organism pathway
Organism: Sporosarcina oncorhynchi (Prokaryotes > Bacteria > Bacilli > Sporosarcina)
The steps and any description are KEGG's general ones. This genome's genes are matched to them by orthology.

[Reaction sequence 1]
Step 1: L-Aspartate => Iminoaspartate. L-Aspartate + NAD+ <=> Iminoaspartate + NADH + H+ (R07410, EC 1.4.1.21). Catalysed by aspartate dehydrogenase: nadX (QWT69_10255). Alternatively: L-Aspartate + NADP+ <=> Iminoaspartate + NADPH + H+ (R07407, EC 1.4.1.21). Catalysed by aspartate dehydrogenase: nadX.
Step 2: Iminoaspartate => Quinolinate. Quinolinate + 2 H2O + Orthophosphate <=> Iminoaspartate + Glycerone phosphate (R04292, EC 2.5.1.72). Catalysed by quinolinate synthase: nadA (QWT69_13870).
Step 3: Quinolinate => Nicotinate D-ribonucleotide. Nicotinate D-ribonucleotide + Diphosphate + CO2 <=> Quinolinate + 5-Phospho-alpha-D-ribose 1-diphosphate (R03348, EC 2.4.2.19). Catalysed by nicotinate-nucleotide pyrophosphorylase (carboxylating): nadC (QWT69_13875).
Step 4: Nicotinate D-ribonucleotide <=> Deamino-NAD+. ATP + Nicotinate D-ribonucleotide <=> Diphosphate + Deamino-NAD+ (R03005, EC 2.7.7.1, 2.7.7.18). Catalysed by nicotinate-nucleotide adenylyltransferase: QWT69_06710, nadD (QWT69_17175); HTH-type transcriptional regulator, transcriptional repressor of NAD biosynthesis genes: nadR (QWT69_15260).
Step 5: Deamino-NAD+ => NAD+. ATP + Deamino-NAD+ + Ammonia <=> AMP + Diphosphate + NAD+ (R00189, EC 6.3.1.5). Catalysed by NAD+ synthase: nadE (QWT69_12625).

[Further reactions]
Nicotinate D-ribonucleotide <=> Nicotinate. Nicotinate D-ribonucleotide + Diphosphate + ADP + Orthophosphate <=> Nicotinate + 5-Phospho-alpha-D-ribose 1-diphosphate + ATP + H2O + H+ (R01724, EC 6.3.4.21). Catalysed by nicotinate phosphoribosyltransferase: QWT69_12630.
Nicotinate D-ribonucleoside <=> Nicotinate. Nicotinate D-ribonucleoside + Orthophosphate <=> Nicotinate + alpha-D-Ribose 1-phosphate + H+ (R02295, EC 2.4.2.1). Catalysed by purine-nucleoside phosphorylase: deoD (QWT69_07745).
Nicotinamide D-ribonucleotide <=> NAD+. ATP + Nicotinamide D-ribonucleotide <=> Diphosphate + NAD+ (R00137, EC 2.7.7.1, 2.7.7.18). Catalysed by nicotinate-nucleotide adenylyltransferase: QWT69_06710, nadD; HTH-type transcriptional regulator, transcriptional repressor of NAD biosynthesis genes: nadR.
NAD+ => NADP+. ATP + NAD+ <=> ADP + NADP+ (R00104, EC 2.7.1.23). Catalysed by NAD+ kinase: QWT69_04730.
Nicotinamide-beta-riboside <=> Nicotinamide. Nicotinamide-beta-riboside + Orthophosphate <=> Nicotinamide + alpha-D-Ribose 1-phosphate (R02294, EC 2.4.2.1). Catalysed by purine-nucleoside phosphorylase: deoD.
Nicotinamide-beta-riboside => Nicotinamide D-ribonucleotide. ATP + Nicotinamide-beta-riboside <=> ADP + Nicotinamide D-ribonucleotide (R02324, EC 2.7.1.22). Catalysed by HTH-type transcriptional regulator, transcriptional repressor of NAD biosynthesis genes: nadR.

[Compounds on the reference map, across all species]
NAD+; NADP+; Pyruvate; Succinate; L-Aspartate; Glycerone phosphate; Fumarate; Nicotinamide; Propanoate; Succinate semialdehyde; Nicotinate; 4-Aminobutanoate; Nicotinamide D-ribonucleotide; Nicotine; Deamino-NAD+; 2,3-Dimethylmaleate; 6-Hydroxynicotinate; (S)-6-Hydroxynicotine; 2,5-Dihydroxypyridine; Nicotinate D-ribonucleotide; 6-Hydroxypseudooxynicotine; Maleic acid; Maleamate; Methylitaconate; 1-Methylnicotinamide; 2-Methyleneglutarate; (R)-6-Hydroxynicotine; 2,6-Dihydroxypyridine; Nicotinamide-beta-riboside; 2,3,6-Trihydroxypyridine; (2R,3S)-2,3-Dimethylmalate; Quinolinate; 6-Oxo-1,4,5,6-tetrahydronicotinate; Nicotinurate; Iminoaspartate; Nicotinate D-ribonucleoside; N1-Methyl-2-pyridone-5-carboxamide; N1-Methyl-4-pyridone-5-carboxamide; 1-Methylpyrrolinium; 2,6-Dihydroxynicotinate; 2,6-Dihydroxypseudooxynicotine; 4-Methylaminobutyrate; 2,6-Dihydroxy-N-methylmyosmine; Blue pigment; 2-Formylglutarate; (R)-Nicotine; (S)-2-(Hydroxymethyl)glutarate; N-Formylmaleamic acid; 4-Oxo-1-(3-pyridyl)-1-butanone; 3-Succinoylpyridine; 6-Hydroxy-3-succinoylpyridine; Pseudooxynicotine; 3,3'-Bipyridine-2,2',5,5',6,6'-hexol; 5-(N-Methyl-4,5-dihydro-1H-pyrrol-2-yl)pyridin-2-ol; N-Methylmyosmine

The pathway described above: Nicotinate and nicotinamide metabolism - Sporosarcina oncorhynchi
KEGG pathway sow00760
Class: Metabolism > Metabolism of cofactors and vitamins

[Modules complete in this genome]
NAD biosynthesis, aspartate => quinolinate => NAD (M00115)

[Related pathways]
Citrate cycle (TCA cycle); Alanine, aspartate and glutamate metabolism; Tryptophan metabolism; Pyruvate metabolism; C5-Branched dibasic acid metabolism
